A KEGG organism pathway
Organism: Comamonas serinivorans (Prokaryotes > Bacteria > Betaproteobacteria > Comamonas)
Derived from the reference map by orthology, which does not show that the pathway is active here.

[Reaction sequence 1 (genes listed for only part of it)]
1) Sulfur-carrier protein => Adenylyl-[sulfur-carrier protein]. Reaction R07459. No gene is listed for this step.
2) Adenylyl-[sulfur-carrier protein] => Thiocarboxy-[sulfur-carrier protein]. Reaction R07461. No gene is listed for this step.
3) New starting compound: Glycine => Iminoglycine. Glycine + Oxygen <=> Iminoglycine + Hydrogen peroxide (R07463, EC 1.4.3.19). Catalysed by glycine oxidase: CCO03_14055.
4) 1-Deoxy-D-xylulose 5-phosphate + Iminoglycine + Thiocarboxy-[sulfur-carrier protein] => 2-[(2R,5Z)-2-Carboxy-4-methylthiazol-5(2H)-ylidene]ethyl phosphate. 1-Deoxy-D-xylulose 5-phosphate + Iminoglycine + Thiocarboxy-[sulfur-carrier protein] <=> 2-[(2R,5Z)-2-Carboxy-4-methylthiazol-5(2H)-ylidene]ethyl phosphate + Sulfur-carrier protein + 2 H2O (R10247, EC 2.8.1.10). Catalysed by thiazole synthase: CCO03_14045.
5) 2-[(2R,5Z)-2-Carboxy-4-methylthiazol-5(2H)-ylidene]ethyl phosphate => 2-(2-Carboxy-4-methylthiazol-5-yl)ethyl phosphate. Reaction R09977. No gene is listed for this step.
6) New starting compound: Aminoimidazole ribotide => 4-Amino-2-methyl-5-(phosphooxymethyl)pyrimidine. Aminoimidazole ribotide + S-Adenosyl-L-methionine <=> 4-Amino-2-methyl-5-(phosphooxymethyl)pyrimidine + 5'-Deoxyadenosine + L-Methionine + Formate + CO (R03472, EC 4.1.99.17). Catalysed by phosphomethylpyrimidine synthase: CCO03_15915.
7) 4-Amino-2-methyl-5-(phosphooxymethyl)pyrimidine => 4-Amino-5-hydroxymethyl-2-methylpyrimidine diphosphate. ATP + 4-Amino-2-methyl-5-(phosphooxymethyl)pyrimidine <=> ADP + 4-Amino-5-hydroxymethyl-2-methylpyrimidine diphosphate (R04509, EC 2.7.4.7). Catalysed by hydroxymethylpyrimidine/phosphomethylpyrimidine kinase: CCO03_11745, CCO03_14025; hydroxymethylpyrimidine kinase / phosphomethylpyrimidine kinase / thiamine-phosphate diphosphorylase: CCO03_14040.
8) 4-Amino-5-hydroxymethyl-2-methylpyrimidine diphosphate + 2-(2-Carboxy-4-methylthiazol-5-yl)ethyl phosphate => Thiamin monophosphate. 4-Amino-5-hydroxymethyl-2-methylpyrimidine diphosphate + 2-(2-Carboxy-4-methylthiazol-5-yl)ethyl phosphate <=> Thiamin monophosphate + Diphosphate + CO2 (R10712, EC 2.5.1.3). Catalysed by hydroxymethylpyrimidine kinase / phosphomethylpyrimidine kinase / thiamine-phosphate diphosphorylase: CCO03_14040.
9) Thiamin monophosphate => Thiamin diphosphate. ATP + Thiamin monophosphate <=> ADP + Thiamin diphosphate (R00617, EC 2.7.4.16). Catalysed by thiamine-monophosphate kinase: CCO03_04575.

[Reaction sequence 2 (genes listed for only part of it)]
1) 5-(2-Hydroxyethyl)-4-methylthiazole => 4-Methyl-5-(2-phosphooxyethyl)thiazole. Reaction R04448. No gene is listed for this step.
2) New starting compound: 4-Amino-5-hydroxymethyl-2-methylpyrimidine => 4-Amino-2-methyl-5-(phosphooxymethyl)pyrimidine. ATP + 4-Amino-5-hydroxymethyl-2-methylpyrimidine <=> ADP + 4-Amino-2-methyl-5-(phosphooxymethyl)pyrimidine (R03471, EC 2.7.1.49). Catalysed by hydroxymethylpyrimidine/phosphomethylpyrimidine kinase: CCO03_11745, CCO03_14025; hydroxymethylpyrimidine kinase / phosphomethylpyrimidine kinase / thiamine-phosphate diphosphorylase: CCO03_14040.
3) 4-Amino-2-methyl-5-(phosphooxymethyl)pyrimidine => 4-Amino-5-hydroxymethyl-2-methylpyrimidine diphosphate. Reaction R04509 (CCO03_11745, CCO03_14025, CCO03_14040), as in step 7 of reaction sequence 1.
4) 4-Amino-5-hydroxymethyl-2-methylpyrimidine diphosphate + 4-Methyl-5-(2-phosphooxyethyl)thiazole => Thiamin monophosphate. 4-Amino-5-hydroxymethyl-2-methylpyrimidine diphosphate + 4-Methyl-5-(2-phosphooxyethyl)thiazole <=> Diphosphate + Thiamin monophosphate (R03223, EC 2.5.1.3). Catalysed by hydroxymethylpyrimidine kinase / phosphomethylpyrimidine kinase / thiamine-phosphate diphosphorylase: CCO03_14040.

[Further reactions]
* Thiamin monophosphate => Thiamine. Thiamin monophosphate + H2O <=> Thiamine + Orthophosphate (R02135, EC 3.1.3.100). Catalysed by ribosome biogenesis GTPase / thiamine phosphate phosphatase: CCO03_14245.
* Thiamin diphosphate => Thiamin monophosphate. Thiamin diphosphate + H2O <=> Thiamin monophosphate + Orthophosphate (R00615, EC 3.6.1.-). Catalysed by ribosome biogenesis GTPase / thiamine phosphate phosphatase: CCO03_14245.
* Thiamin diphosphate => Thiamin triphosphate. Thiamin diphosphate + ADP <=> Thiamin triphosphate + AMP (R11319, EC 2.7.4.3). Catalysed by adenylate kinase: CCO03_12220.
* Thiamine => 4-Amino-5-hydroxymethyl-2-methylpyrimidine + 5-(2-Hydroxyethyl)-4-methylthiazole. Thiamine + H2O <=> 4-Amino-5-hydroxymethyl-2-methylpyrimidine + 5-(2-Hydroxyethyl)-4-methylthiazole + H+ (R02133, EC 3.5.99.2). Catalysed by thiaminase (transcriptional activator TenA): CCO03_08145, CCO03_16345.
* 4-Amino-5-aminomethyl-2-methylpyrimidine => 4-Amino-5-hydroxymethyl-2-methylpyrimidine. 4-Amino-5-aminomethyl-2-methylpyrimidine + H2O <=> 4-Amino-5-hydroxymethyl-2-methylpyrimidine + Ammonia (R09993, EC 3.5.99.2). Catalysed by thiaminase (transcriptional activator TenA): CCO03_08145, CCO03_16345.
* D-Glyceraldehyde 3-phosphate + Pyruvate => 1-Deoxy-D-xylulose 5-phosphate. Pyruvate + D-Glyceraldehyde 3-phosphate <=> 1-Deoxy-D-xylulose 5-phosphate + CO2 (R05636, EC 2.2.1.7). Catalysed by 1-deoxy-D-xylulose-5-phosphate synthase: CCO03_11390.
* [Enzyme]-cysteine + L-Cysteine => [Enzyme]-S-sulfanylcysteine. [Enzyme]-cysteine + L-Cysteine <=> [Enzyme]-S-sulfanylcysteine + L-Alanine (R07460, EC 2.8.1.7). Catalysed by cysteine desulfurase: CCO03_13160.

[Compounds on the reference map, across all species]
NAD+; Pyridoxal phosphate; Pyruvate; Glycine; Thiamin diphosphate; L-Tyrosine; L-Cysteine; D-Glyceraldehyde 3-phosphate; Thiamine; Thiamin monophosphate; 4-Amino-5-hydroxymethyl-2-methylpyrimidine; Thiamine acetic acid; Thiamin triphosphate; Aminoimidazole ribotide; 5-(2-Hydroxyethyl)-4-methylthiazole; 4-Methyl-5-(2-phosphooxyethyl)thiazole; 4-Amino-2-methyl-5-(phosphooxymethyl)pyrimidine; 4-Amino-5-hydroxymethyl-2-methylpyrimidine diphosphate; Thiamine aldehyde; 1-Deoxy-D-xylulose 5-phosphate; Iminoglycine; Sulfur-carrier protein; [Enzyme]-cysteine; [Enzyme]-S-sulfanylcysteine; Adenylyl-[sulfur-carrier protein]; Thiocarboxy-[sulfur-carrier protein]; N-Formyl-4-amino-5-aminomethyl-2-methylpyrimidine; 2-[(2R,5Z)-2-Carboxy-4-methylthiazol-5(2H)-ylidene]ethyl phosphate; 2-(2-Carboxy-4-methylthiazol-5-yl)ethyl phosphate; 4-Amino-5-aminomethyl-2-methylpyrimidine; ADP-5-ethyl-4-methylthiazole-2-carboxylate

Name of this pathway: Thiamine metabolism - Comamonas serinivorans
KEGG pathway cser00730
Class: Metabolism > Metabolism of cofactors and vitamins

[Related pathways]
* Glycolysis / Gluconeogenesis; Purine metabolism; Glycine, serine and threonine metabolism; Cysteine and methionine metabolism; Phenylalanine, tyrosine and tryptophan biosynthesis; Vitamin B6 metabolism
